One subsystem of AGORA2 Brachyspira aalborgi W1, a genome-scale metabolic model of Brachyspira aalborgi W1, version 2.01: 13 reactions and 19 genes.

reaction | equation | compartment | EC | gene rule | PMID
acetaldehyde dehydrogenase (acetylating) | Acetaldehyde + CoA + NAD+ ⇌ Acetyl-CoA + H+ + NADH | cytosol | 1.2.1.10 | Brachyspira_aalborgi_W1__.RAST.CDS.2196 or Brachyspira_aalborgi_W1__.RAST.CDS.2195 | -
Acetyl-CoA:carbon-dioxide ligase (ADP-forming) | Acetyl-CoA + Carboxybiotin-carboxyl-carrier protein → Holocarboxylase (biotin covalent bound to Lys residue of apoC) + Malonyl-CoA | cytosol | 6.4.1.2 | Brachyspira_aalborgi_W1__.RAST.CDS.1700 and Brachyspira_aalborgi_W1__.RAST.CDS.1700 | -
Pyruvate-flavodoxin oxidoreductase (EC 1.2.7.-) | Acetyl-CoA + CO2 + Reduced ferredoxin ⇌ CoA + Oxidized ferredoxin + H+ + Pyruvate | cytosol | 1.2.7.1 | Brachyspira_aalborgi_W1__.RAST.CDS.1058 or Brachyspira_aalborgi_W1__.RAST.CDS.1059 or Brachyspira_aalborgi_W1__.RAST.CDS.1059 or Brachyspira_aalborgi_W1__.RAST.CDS.1058 | -
pyruvate formate lyase | CoA + Pyruvate → Acetyl-CoA + Formate | cytosol | 2.3.1.54 | Brachyspira_aalborgi_W1__.RAST.CDS.276 | -
phosphotransacetylase | Acetyl-CoA + phosphate ⇌ Acetyl phosphate + CoA | cytosol | 2.3.1.8 | Brachyspira_aalborgi_W1__.RAST.CDS.444 | -
acetate kinase | Acetate + ATP ⇌ Acetyl phosphate + ADP | cytosol | 2.7.2.1 | Brachyspira_aalborgi_W1__.RAST.CDS.887 | -
alcohol dehydrogenase (glycerol) | D-Glyceraldehyde + H+ + NADH ⇌ Glycerol + NAD+ | cytosol | 1.1.1.1 | Brachyspira_aalborgi_W1__.RAST.CDS.2053 or Brachyspira_aalborgi_W1__.RAST.CDS.2195 or Brachyspira_aalborgi_W1__.RAST.CDS.953 or Brachyspira_aalborgi_W1__.RAST.CDS.2196 or Brachyspira_aalborgi_W1__.RAST.CDS.534 | -
alcohol dehydrogenase (butanol) | butanol + NAD+ ⇌ Butanal + H+ + NADH | cytosol | 1.1.1.- | Brachyspira_aalborgi_W1__.RAST.CDS.2385 and unknown gene | -
L-Lactate dehydrogenase, irreversible | 2 Ferricytochrome c + L-lactate → 2 Ferrocytochrome C + 2 H+ + Pyruvate | cytosol | - | Brachyspira_aalborgi_W1__.RAST.CDS.2344 or Brachyspira_aalborgi_W1__.RAST.CDS.856 or Brachyspira_aalborgi_W1__.RAST.CDS.855 or Brachyspira_aalborgi_W1__.RAST.CDS.1108 or Brachyspira_aalborgi_W1__.RAST.CDS.1134 | -
L-Lactate dehydrogenase (ubiquinone) | L-lactate + Ubiquinone-8 → Pyruvate + Ubiquinol-8 | cytosol | 1.1.2.3 | Brachyspira_aalborgi_W1__.RAST.CDS.1134 or Brachyspira_aalborgi_W1__.RAST.CDS.1108 or Brachyspira_aalborgi_W1__.RAST.CDS.855 or Brachyspira_aalborgi_W1__.RAST.CDS.2344 or Brachyspira_aalborgi_W1__.RAST.CDS.856 | -
L-Lactate dehydrogenase (menaquinone) | L-lactate + Menaquinone 8 → Menaquinol 8 + Pyruvate | cytosol | 1.1.2.3 | Brachyspira_aalborgi_W1__.RAST.CDS.2344 or Brachyspira_aalborgi_W1__.RAST.CDS.856 or Brachyspira_aalborgi_W1__.RAST.CDS.855 or Brachyspira_aalborgi_W1__.RAST.CDS.1108 or Brachyspira_aalborgi_W1__.RAST.CDS.1134 | -
Hydroxyacylglutathione Hydrolase | H2O + (R)-S-lactoylglutathionate(1-) → Reduced glutathione + H+ + D-lactate | cytosol | 3.1.2.6 | Brachyspira_aalborgi_W1__.RAST.CDS.453 | -
Lactoylglutathione Lyase | Reduced glutathione + methylglyoxal → (R)-S-lactoylglutathionate(1-) | cytosol | 4.4.1.5 | Brachyspira_aalborgi_W1__.RAST.CDS.1145 | -

Subsystem: Pyruvate metabolism